One subsystem of EMBL GEMs Bacillus daliensis CGMCC 1 10369, a genome-scale metabolic model of Bacillus daliensis CGMCC 1 10369: 86 reactions and 91 genes.
The model file names no subsystems; reactions are grouped by the subsystem or pathway that their identifiers have in BiGG, VMH, KEGG or MetaCyc, so a group may be only a fragment of its pathway.

reaction | equation | compartment | EC | gene rule | PMID
3  AMP transport inout via proton symport | 3'-AMP [extracellular space] + H+ [extracellular space] <=> H+ [cytosol] + 3'-AMP [cytosol] | several | - | - | -
3  CMP transport in via proton symport | 3'-cmp [extracellular space] + H+ [extracellular space] <=> H+ [cytosol] + 3'-cmp [cytosol] | several | - | - | -
Guanosine 3  phsophate transport inout via proton symport | 3'-GMP [extracellular space] + H+ [extracellular space] <=> H+ [cytosol] + 3'-GMP [cytosol] | several | - | - | -
3  UMP transport in via proton symport | 3'-UMP [extracellular space] + H+ [extracellular space] <=> H+ [cytosol] + 3'-UMP [cytosol] | several | - | - | -
L arabinitol transport via passive diffusion | L Arabinitol [extracellular space] <=> L Arabinitol [cytosol] | several | - | - | -
Acetoin transport via ABC system | ATP [cytosol] + H2O [cytosol] + R Acetoin [extracellular space] => ADP [cytosol] + H+ [cytosol] + Phosphate [cytosol] + R Acetoin [cytosol] | several | - | - | -
L-arabinose transport via ABC system | ATP [cytosol] + H2O [cytosol] + L-Arabinose [extracellular space] => ADP [cytosol] + L-Arabinose [cytosol] + H+ [cytosol] + Phosphate [cytosol] | several | 3.6.3.17 | WP_090844796.1 or (WP_090842837.1 and WP_090842838.1 and WP_090842852.1) | -
Arbutin transport via PEPPyr PTS | Phosphoenolpyruvate [cytosol] + Arbutin [extracellular space] => Arbutin 6-phosphate [cytosol] + Pyruvate [cytosol] | several | - | WP_090841297.1 and WP_090841298.1 and WP_090844011.1 | -
L aspartate reversible transport via proton symport | L-Aspartate [extracellular space] + H+ [extracellular space] <=> L-Aspartate [cytosol] + H+ [cytosol] | several | - | WP_090842610.1 | -
Butanesulfonate transport via ABC system | ATP [cytosol] + H2O [cytosol] + Butanesulfonate [extracellular space] => ADP [cytosol] + H+ [cytosol] + Phosphate [cytosol] + Butanesulfonate [cytosol] | several | - | WP_090843844.1 and WP_090843845.1 and WP_090843893.1 | -
Cadmium transport out via ABC system | ATP [cytosol] + Cadmium [cytosol] + H2O [cytosol] => ADP [cytosol] + H+ [cytosol] + Phosphate [cytosol] + Cadmium [extracellular space] | several | 3.6.3.46 | WP_090843350.1 or WP_090844194.1 | -
Choline transport via ABC system | ATP [cytosol] + H2O [cytosol] + Choline [extracellular space] => ADP [cytosol] + Choline [cytosol] + H+ [cytosol] + Phosphate [cytosol] | several | - | WP_090840200.1 and WP_090840202.1 | -
Choline sulfate transport in via ABC system | ATP [cytosol] + H2O [cytosol] + Choline sulfate [extracellular space] => ADP [cytosol] + H+ [cytosol] + Phosphate [cytosol] + Choline sulfate [cytosol] | several | - | - | -
Citrate transport in via Ni complex | Citrate [extracellular space] + H+ [extracellular space] + Nickel [extracellular space] => Citrate [cytosol] + H+ [cytosol] + Nickel [cytosol] | several | - | - | -
Cobalt transport via ABC system | ATP [cytosol] + H2O [cytosol] + Co2+ [extracellular space] => ADP [cytosol] + Co2+ [cytosol] + H+ [cytosol] + Phosphate [cytosol] | several | - | (WP_090844411.1 and WP_090844415.1) or (WP_090842663.1 and WP_090842664.1 and WP_090842665.1) | -
L-carnitine transport via ABC system | ATP [cytosol] + H2O [cytosol] + L-Carnitine [extracellular space] => ADP [cytosol] + L-Carnitine [cytosol] + H+ [cytosol] + Phosphate [cytosol] | several | - | WP_090840200.1 and WP_090840202.1 | -
Copper export via ATPase | ATP [cytosol] + Cu2+ [cytosol] + H2O [cytosol] => ADP [cytosol] + H+ [cytosol] + Phosphate [cytosol] + Cu2+ [extracellular space] | several | 3.6.3.4 | WP_090840121.1 or WP_090841653.1 or WP_090841654.1 | -
Cytidine transport in via proton symport | Cytidine [extracellular space] + H+ [extracellular space] => Cytidine [cytosol] + H+ [cytosol] | several | - | WP_090842330.1 | -
D-alanine transport via proton symport | D-Alanine [extracellular space] + H+ [extracellular space] <=> D-Alanine [cytosol] + H+ [cytosol] | several | - | WP_090842902.1 or WP_090844148.1 | -
Dodecanoate transport via proton symport | Dodecanoate (n-C12:0) [periplasm] + H+ [periplasm] => Dodecanoate (n-C12:0) [cytosol] + H+ [cytosol] | several | - | - | -
D-serine transport via proton symport | H+ [extracellular space] + D-Serine [extracellular space] <=> H+ [cytosol] + D-Serine [cytosol] | several | - | WP_090844148.1 | -
Ethanolamine transport inout via proton symport | Ethanolamine [extracellular space] + H+ [extracellular space] => Ethanolamine [cytosol] + H+ [cytosol] | several | - | WP_090843524.1 | -
Ethanesulfonate transport via ABC system | ATP [cytosol] + H2O [cytosol] + Ethanesulfonate [extracellular space] => ADP [cytosol] + H+ [cytosol] + Phosphate [cytosol] + Ethanesulfonate [cytosol] | several | - | WP_090843844.1 and WP_090843845.1 and WP_090843893.1 | -
Iron (II) transport via ABC system | ATP [cytosol] + H2O [cytosol] + Fe2+ [extracellular space] => ADP [cytosol] + Fe2+ [cytosol] + H+ [cytosol] + Phosphate [cytosol] | several | - | WP_090841007.1 | -
D-fructose transport via PEP:Pyr PTS | Phosphoenolpyruvate [cytosol] + D-Fructose [extracellular space] => D-Fructose 1-phosphate [cytosol] + Pyruvate [cytosol] | several | - | WP_090843668.1 or (WP_090841297.1 and WP_090841298.1 and WP_090843668.1) | -
D gluconate transport via proton symport | H+ [extracellular space] + D Gluconate [extracellular space] => H+ [cytosol] + D Gluconate [cytosol] | several | - | - | -
D-glucose transport via PEP:Pyr PTS | Phosphoenolpyruvate [cytosol] + D-Glucose [extracellular space] => D-Glucose 6-phosphate [cytosol] + Pyruvate [cytosol] | several | - | (WP_090840602.1 and WP_090843936.1) or (WP_090841297.1 and WP_090841298.1 and WP_090843936.1) | -
L-glutamine transport via ABC system | ATP [cytosol] + H2O [cytosol] + L-Glutamine [extracellular space] => ADP [cytosol] + L-Glutamine [cytosol] + H+ [cytosol] + Phosphate [cytosol] | several | 3.6.3.21 | WP_090842523.1 and WP_090842524.1 and WP_090842721.1 | -
L-glutamate transport via ABC system | ATP [cytosol] + H2O [cytosol] + L-Glutamate [extracellular space] => ADP [cytosol] + L-Glutamate [cytosol] + H+ [cytosol] + Phosphate [cytosol] | several | 3.6.3.21 | WP_090842523.1 and WP_090842524.1 | -
L glutamate transport via proton symport  reversible | L-Glutamate [extracellular space] + H+ [extracellular space] <=> L-Glutamate [cytosol] + H+ [cytosol] | several | - | WP_090842610.1 or WP_090843413.1 | -
Na+/glutamate symport | L-Glutamate [extracellular space] + Sodium [extracellular space] => L-Glutamate [cytosol] + Sodium [cytosol] | several | - | WP_090842610.1 | -
Glycine betaine transport via ABC system | ATP [cytosol] + H2O [cytosol] + Glycine betaine [extracellular space] => ADP [cytosol] + Glycine betaine [cytosol] + H+ [cytosol] + Phosphate [cytosol] | several | - | (WP_090840200.1 and WP_090840202.1) or (WP_090843643.1 and WP_090843644.1 and WP_090843721.1) | -
Glycine betaine transport via proton symport, reversible | Glycine betaine [extracellular space] + H+ [extracellular space] <=> Glycine betaine [cytosol] + H+ [cytosol] | several | - | WP_090843227.1 or WP_090843518.1 | -
Sn-Glycerol 3-phosphate transport via ABC system | ATP [cytosol] + H2O [cytosol] + Glycerol 3-phosphate [extracellular space] => ADP [cytosol] + Glycerol 3-phosphate [cytosol] + H+ [cytosol] + Phosphate [cytosol] | several | 3.6.3.20 | (WP_090842445.1 and WP_090842446.1 and WP_090842448.1) or (WP_090841516.1 and WP_090841518.1 and WP_090841822.1 and WP_090843593.1) | -
Glycerol transport via uniport (facilitated diffusion) | Glycerol [extracellular space] => Glycerol [cytosol] | several | - | WP_090842456.1 | -
Hexadecanoate transport via proton symport | H+ [periplasm] + Hexadecanoate (n-C16:0) [periplasm] => H+ [cytosol] + Hexadecanoate (n-C16:0) [cytosol] | several | - | WP_090844262.1 | -
Hexanesulfonate transport via ABC system | ATP [cytosol] + H2O [cytosol] + Hexanesulfonate [extracellular space] => ADP [cytosol] + H+ [cytosol] + Phosphate [cytosol] + Hexanesulfonate [cytosol] | several | - | WP_090843844.1 and WP_090843845.1 and WP_090843893.1 | -
Mercury transport | Hg2+ [extracellular space] <=> Hg2+ [cytosol] | several | - | WP_090840123.1 | -
Ydroxyphenylacetate transport in via proton symporter | H+ [extracellular space] + 4-Hydroxyphenylacetate [extracellular space] <=> H+ [cytosol] + 4-Hydroxyphenylacetate [cytosol] | several | - | - | -
Hydroquinone transport inout via proton symport | H+ [extracellular space] + Hydroquinone [extracellular space] <=> H+ [cytosol] + Hydroquinone [cytosol] | several | - | - | -
Inositol transport in via proton symport | H+ [extracellular space] + Myo-Inositol [extracellular space] <=> H+ [cytosol] + Myo-Inositol [cytosol] | several | - | WP_090839511.1 | -
Isethionate transport via ABC system | ATP [cytosol] + H2O [cytosol] + Isethionate [extracellular space] => ADP [cytosol] + H+ [cytosol] + Phosphate [cytosol] + Isethionate [cytosol] | several | - | WP_090843844.1 and WP_090843845.1 and WP_090843893.1 | -
Lactose transport via PEP:Pyr PTS | Phosphoenolpyruvate [cytosol] + Lactose [extracellular space] => Pyruvate [cytosol] + Lactose-6-phosphate [cytosol] | several | - | - | -
Lactose transport via ABC system (import) | ATP [cytosol] + H2O [cytosol] + Lactose [extracellular space] => ADP [cytosol] + H+ [cytosol] + Lactose [cytosol] + Phosphate [cytosol] | several | - | WP_090842562.1 and WP_090842563.1 and WP_090842725.1 | -
Cysteate transport via ABC system | ATP [cytosol] + H2O [cytosol] + L-Cysteate [extracellular space] => ADP [cytosol] + H+ [cytosol] + Phosphate [cytosol] + L-Cysteate [cytosol] | several | - | WP_090843844.1 and WP_090843845.1 and WP_090843893.1 | -
Malate HNa lactate antiporter | L-Lactate [cytosol] + Sodium [cytosol] + 2 H+ [extracellular space] + L-Malate [extracellular space] => 2 H+ [cytosol] + L-Malate [cytosol] + L-Lactate [extracellular space] + Sodium [extracellular space] | several | - | WP_090843869.1 | -
Namalate symporter | L-Malate [extracellular space] + Sodium [extracellular space] => L-Malate [cytosol] + Sodium [cytosol] | several | - | WP_090843305.1 | -
Maltose transport via ABC system | ATP [cytosol] + H2O [cytosol] + Maltose [extracellular space] => ADP [cytosol] + H+ [cytosol] + Maltose [cytosol] + Phosphate [cytosol] | several | 3.6.3.19 | (WP_090842656.1 and WP_090842657.1 and WP_090842658.1) or (WP_090841516.1 and WP_090841518.1 and WP_090841822.1 and WP_090843593.1) | -
MALTHPabc | ATP [cytosol] + H2O [cytosol] + Maltoheptaose [extracellular space] => ADP [cytosol] + H+ [cytosol] + Maltoheptaose [cytosol] + Phosphate [cytosol] | several | - | - | -
MAN1P transport inout via proton symport | H+ [extracellular space] + D-Mannose 1-phosphate [extracellular space] <=> H+ [cytosol] + D-Mannose 1-phosphate [cytosol] | several | - | - | -
D-mannose transport via PEP:Pyr PTS | Phosphoenolpyruvate [cytosol] + D-Mannose [extracellular space] => D-Mannose 6-phosphate [cytosol] + Pyruvate [cytosol] | several | - | WP_090841297.1 and WP_090841298.1 and WP_090842521.1 | -
L-methionine transport via ABC system | ATP [cytosol] + H2O [cytosol] + L-Methionine [extracellular space] => ADP [cytosol] + H+ [cytosol] + L-Methionine [cytosol] + Phosphate [cytosol] | several | - | WP_090843855.1 and WP_090843856.1 and WP_090843894.1 | -
L methionine S oxide transport via ABC system | ATP [cytosol] + H2O [cytosol] + L Methionine S oxide [extracellular space] => ADP [cytosol] + H+ [cytosol] + Phosphate [cytosol] + L Methionine S oxide [cytosol] | several | - | WP_090843855.1 and WP_090843856.1 and WP_090843894.1 | -
Magnesium transport in/out via permease (no H+) | Magnesium [extracellular space] => Magnesium [cytosol] | several | - | WP_090842830.1 | -
Manganese transport via ABC system | ATP [cytosol] + H2O [cytosol] + Mn2+ [extracellular space] => ADP [cytosol] + H+ [cytosol] + Mn2+ [cytosol] + Phosphate [cytosol] | several | 3.6.3.35 | WP_090842435.1 or (WP_090840788.1 and WP_090840790.1) | -
Mannitol transport via PEP:Pyr PTS | Phosphoenolpyruvate [cytosol] + D-Mannitol [extracellular space] => D-Mannitol 1-phosphate [cytosol] + Pyruvate [cytosol] | several | - | WP_090841297.1 and WP_090841298.1 and WP_090842468.1 | -
Methanesulfonate transport via ABC system | ATP [cytosol] + H2O [cytosol] + Methanesulfonate [extracellular space] => ADP [cytosol] + H+ [cytosol] + Methanesulfonate [cytosol] + Phosphate [cytosol] | several | - | WP_090843844.1 and WP_090843845.1 and WP_090843893.1 | -
Sodium proton antiporter (H:NA is 2) | Sodium [cytosol] + 2 H+ [extracellular space] => 2 H+ [cytosol] + Sodium [extracellular space] | several | - | WP_090839827.1 | -
Ammonia ireversible transport (periplasm) | H+ [periplasm] + Ammonium [periplasm] => H+ [cytosol] + Ammonium [cytosol] | several | - | WP_090840249.1 | -
Nickel transport via ABC system | ATP [cytosol] + H2O [cytosol] + Nickel [extracellular space] => ADP [cytosol] + H+ [cytosol] + Nickel [cytosol] + Phosphate [cytosol] | several | 3.6.3.24 | - | -
Nitrate transport in via proton symport | H+ [extracellular space] + Nitrate [extracellular space] => H+ [cytosol] + Nitrate [cytosol] | several | - | WP_090842829.1 | -
O-antigen unit (O5) translocase | H+ [periplasm] + Undecaprenyl diphosphate galactose-rhamnose-mannose-abequose-acetyl [cytosol] => H+ [cytosol] + Undecaprenyl diphosphate galactose-rhamnose-mannose-abequose-acetyl [periplasm] | several | - | - | -
O-antigen unit (O5) translocase | Undecaprenyl diphosphate galactose-rhamnose-mannose-abequose-acetyl [periplasm] => Undecaprenyl diphosphate galactose-rhamnose-mannose-abequose-acetyl [extracellular space] | several | - | - | -
Octadecanoate transport via proton symport | H+ [periplasm] + Octadecanoate (n-C18:0) [periplasm] => H+ [cytosol] + Octadecanoate (n-C18:0) [cytosol] | several | - | - | -
Octadecenoate transport via proton symport | H+ [periplasm] + Octadecenoate (n-C18:1) [periplasm] => H+ [cytosol] + Octadecenoate (n-C18:1) [cytosol] | several | - | - | -
Pdima translocase | Phthiocerol dimycocerosate A (Mtb) [cytosol] => Phthiocerol dimycocerosate A (Mtb) [extracellular space] | several | - | - | -
Phosphate transport via ABC system | ATP [cytosol] + H2O [cytosol] + Phosphate [extracellular space] => ADP [cytosol] + H+ [cytosol] + 2 Phosphate [cytosol] | several | 3.6.3.27 | WP_090841415.1 and WP_090841417.1 and WP_090841418.1 and WP_090841812.1 | -
Phosphate transport in/out via three Na+ symporter | 3 Sodium [extracellular space] + Phosphate [extracellular space] => 3 Sodium [cytosol] + Phosphate [cytosol] | several | - | WP_090841090.1 | -
L-proline transport via ABC system | ATP [cytosol] + H2O [cytosol] + L-Proline [extracellular space] => ADP [cytosol] + H+ [cytosol] + Phosphate [cytosol] + L-Proline [cytosol] | several | - | WP_090840200.1 and WP_090840202.1 | -
Raffinose transport in via proton symport | H+ [extracellular space] + Raffinose [extracellular space] => H+ [cytosol] + Raffinose [cytosol] | several | - | - | -
D-ribose transport via ABC system | ATP [cytosol] + H2O [cytosol] + D-Ribose [extracellular space] => ADP [cytosol] + H+ [cytosol] + Phosphate [cytosol] + D-Ribose [cytosol] | several | 3.6.3.17 | WP_090842254.1 and WP_090842938.1 and WP_090843265.1 | -
Sulfate transport in via proton symport | H+ [extracellular space] + Sulfate [extracellular space] => H+ [cytosol] + Sulfate [cytosol] | several | - | WP_090842611.1 or WP_090843061.1 or WP_090843722.1 | -
Sulfur diffusion | Sulfur [extracellular space] <=> Sulfur [cytosol] | several | - | none (spontaneous) | -
Sucrose transport via PEP:Pyr PTS | Phosphoenolpyruvate [cytosol] + Sucrose [extracellular space] => Pyruvate [cytosol] + Sucrose 6-phosphate [cytosol] | several | - | WP_090841297.1 and WP_090841298.1 and WP_090843650.1 | -
Sulfoacetate transport via ABC system | ATP [cytosol] + H2O [cytosol] + Sulfoacetate [extracellular space] => ADP [cytosol] + H+ [cytosol] + Phosphate [cytosol] + Sulfoacetate [cytosol] | several | - | WP_090843844.1 and WP_090843845.1 and WP_090843893.1 | -
Taurine transport via ABC system | ATP [cytosol] + H2O [cytosol] + Taurine [extracellular space] => ADP [cytosol] + H+ [cytosol] + Phosphate [cytosol] + Taurine [cytosol] | several | 3.6.3.36 | WP_090843844.1 and WP_090843845.1 and WP_090843893.1 | -
Thymidine transport in via proton symport | H+ [extracellular space] + Thymidine [extracellular space] => H+ [cytosol] + Thymidine [cytosol] | several | - | WP_090842330.1 | -
L threonine reversible transport via proton symport | H+ [extracellular space] + L-Threonine [extracellular space] <=> H+ [cytosol] + L-Threonine [cytosol] | several | - | WP_090844606.1 | -
Trehalose transport via PEP:Pyr PTS | Phosphoenolpyruvate [cytosol] + Trehalose [extracellular space] => Pyruvate [cytosol] + Alpha,alpha'-Trehalose 6-phosphate [cytosol] | several | 2.7.1.69 | WP_090841297.1 and WP_090841298.1 and WP_090843574.1 | -
Tetradecanoate transport via proton symport | H+ [periplasm] + Tetradecanoate (n-C14:0) [periplasm] => H+ [cytosol] + Tetradecanoate (n-C14:0) [cytosol] | several | - | - | -
Uracil transport in via proton symport | H+ [extracellular space] + Uracil [extracellular space] => H+ [cytosol] + Uracil [cytosol] | several | - | WP_090839806.1 | -
D-xylose transport via ABC system | ATP [cytosol] + H2O [cytosol] + D-Xylose [extracellular space] => ADP [cytosol] + H+ [cytosol] + Phosphate [cytosol] + D-Xylose [cytosol] | several | - | WP_090842937.1 and WP_090842938.1 and WP_090842939.1 | -
Zinc transport via ABC system | ATP [cytosol] + H2O [cytosol] + Zinc [extracellular space] => ADP [cytosol] + H+ [cytosol] + Phosphate [cytosol] + Zinc [cytosol] | several | 3.6.3.5 | WP_090842435.1 or (WP_090840788.1 and WP_090840790.1) | -
Nitrite transport in via proton symport, reversible | H+ [extracellular space] + Nitrite [extracellular space] <=> H+ [cytosol] + Nitrite [cytosol] | several | - | WP_090842178.1 | -
Nitrite transport out via proton antiport | Nitrite [cytosol] + H+ [extracellular space] => H+ [cytosol] + Nitrite [extracellular space] | several | - | WP_090842717.1 | -
Nitrate transport in via nitrite antiport | Nitrite [cytosol] + Nitrate [extracellular space] => Nitrate [cytosol] + Nitrite [extracellular space] | several | - | WP_090842398.1 | -

Subsystem: Transport